A KEGG organism pathway
Organism: Paradevosia tibetensis (Prokaryotes > Bacteria > Alphaproteobacteria > Paradevosia)
Derived from the reference map by orthology, which does not show that the pathway is active here.

## Reaction sequence 1 (genes listed for only part of it)
Step 1: Tetrahydrofolate <=> 5,10-Methylenetetrahydrofolate. 5,10-Methylenetetrahydrofolate + Glycine + H2O <=> Tetrahydrofolate + L-Serine (R00945, EC 2.1.2.1). Catalysed by glycine hydroxymethyltransferase: FNA67_09360.
Step 2: 5,10-Methylenetetrahydrofolate <=> 5,10-Methenyltetrahydrofolate. 5,10-Methylenetetrahydrofolate + NADP+ <=> 5,10-Methenyltetrahydrofolate + NADPH (R01220, EC 1.5.1.5). Catalysed by methylenetetrahydrofolate dehydrogenase (NADP+) / methenyltetrahydrofolate cyclohydrolase: folD (FNA67_10305).
Step 3: 5,10-Methenyltetrahydrofolate <=> 10-Formyltetrahydrofolate. 5,10-Methenyltetrahydrofolate + H2O <=> 10-Formyltetrahydrofolate + H+ (R01655, EC 3.5.4.9). Catalysed by methylenetetrahydrofolate dehydrogenase (NADP+) / methenyltetrahydrofolate cyclohydrolase: folD.
Step 4: 10-Formyltetrahydrofolate <=> Tetrahydrofolate. Reaction R00943. No gene is listed for this step.

## Reaction sequence 2 (genes listed for only part of it)
Step 1: L-Methionine => S-Adenosyl-L-methionine. Orthophosphate + Diphosphate + S-Adenosyl-L-methionine <=> ATP + L-Methionine + H2O (R00177, EC 2.5.1.6). Catalysed by S-adenosylmethionine synthetase: FNA67_21485.
Step 2: S-Adenosyl-L-methionine => S-Adenosyl-L-homocysteine. S-Adenosyl-L-methionine + DNA cytosine <=> S-Adenosyl-L-homocysteine + 5-Methylcytosine in DNA (R04858, EC 2.1.1.37). Catalysed by DNA (cytosine-5)-methyltransferase 1: FNA67_01160, FNA67_02845, FNA67_04165, FNA67_09520.
Step 3: S-Adenosyl-L-homocysteine => L-Homocysteine. S-Adenosyl-L-homocysteine + H2O <=> Adenosine + L-Homocysteine (R00192, EC 3.13.2.1). Catalysed by adenosylhomocysteinase: FNA67_01525.
Step 4: L-Serine + L-Homocysteine => L-Cystathionine. Reaction R01290. No gene is listed for this step.

## Further reactions
  5-Methyltetrahydrofolate <=> Tetrahydrofolate. 5-Methyltetrahydrofolate + L-Homocysteine <=> Tetrahydrofolate + L-Methionine (R00946, EC 2.1.1.13). Catalysed by 5-methyltetrahydrofolate--homocysteine methyltransferase: metH (FNA67_10325).
  Tetrahydrofolate <=> 5,10-Methylenetetrahydrofolate. [Protein]-S8-aminomethyldihydrolipoyllysine + Tetrahydrofolate <=> Dihydrolipoylprotein + 5,10-Methylenetetrahydrofolate + Ammonia (R04125, EC 2.1.2.10). Catalysed by glycine cleavage system T protein (aminomethyltransferase): gcvT (FNA67_05275).
  5,10-Methylenetetrahydrofolate <=> Dihydrofolate. dUMP + 5,10-Methylenetetrahydrofolate <=> Dihydrofolate + dTMP (R02101, EC 2.1.1.45). Catalysed by thymidylate synthase: FNA67_14725.
  Dihydrofolate <=> Tetrahydrofolate. Tetrahydrofolate + NAD+ <=> Dihydrofolate + NADH + H+ (R00936, EC 1.5.1.3). Catalysed by dihydrofolate reductase: FNA67_14705.
  Dihydrofolate <=> Tetrahydrofolate. Tetrahydrofolate + NADP+ <=> Dihydrofolate + NADPH + H+ (R00939, EC 1.5.1.3). Catalysed by dihydrofolate reductase: FNA67_14705.
  5,10-Methylenetetrahydrofolate => 5-Methyltetrahydrofolate. 5-Methyltetrahydrofolate + NAD+ <=> 5,10-Methylenetetrahydrofolate + NADH + H+ (R07168, EC 1.5.1.54). Catalysed by methylenetetrahydrofolate reductase (NADH): metF (FNA67_15010).
  5,10-Methenyltetrahydrofolate => Folinic acid. Folinic acid <=> 5,10-Methenyltetrahydrofolate + H2O (R02300, EC 2.1.2.10). Catalysed by glycine cleavage system T protein (aminomethyltransferase): gcvT.
  Folinic acid => 5,10-Methenyltetrahydrofolate. ATP + Folinic acid + H+ <=> ADP + Orthophosphate + 5,10-Methenyltetrahydrofolate (R02301, EC 6.3.3.2). Catalysed by 5-formyltetrahydrofolate cyclo-ligase: FNA67_17990.
  5,10-Methenyltetrahydrofolate => Tetrahydrofolate. 5'-Phosphoribosylglycinamide + 5,10-Methenyltetrahydrofolate + H2O <=> 5'-Phosphoribosyl-N-formylglycinamide + Tetrahydrofolate (R04326, EC 2.1.2.2). Catalysed by phosphoribosylglycinamide formyltransferase 1: FNA67_12830.
  10-Formyltetrahydrofolate => Tetrahydrofolate. 10-Formyltetrahydrofolate + H2O <=> Formate + Tetrahydrofolate (R00944, EC 3.5.1.10). Catalysed by formyltetrahydrofolate deformylase: purU (FNA67_20175).
  10-Formyltetrahydrofolate <=> Tetrahydrofolate. 10-Formyltetrahydrofolate + 5'-Phosphoribosylglycinamide <=> Tetrahydrofolate + 5'-Phosphoribosyl-N-formylglycinamide (R04325, EC 2.1.2.2). Catalysed by phosphoribosylglycinamide formyltransferase 1: FNA67_12830.
  10-Formyltetrahydrofolate <=> Tetrahydrofolate. 10-Formyltetrahydrofolate + 1-(5'-Phosphoribosyl)-5-amino-4-imidazolecarboxamide <=> Tetrahydrofolate + 1-(5'-Phosphoribosyl)-5-formamido-4-imidazolecarboxamide (R04560, EC 2.1.2.3). Catalysed by phosphoribosylaminoimidazolecarboxamide formyltransferase / IMP cyclohydrolase: purH (FNA67_20565).
  Folate => Tetrahydrofolate. Tetrahydrofolate + 2 NAD+ <=> Folate + 2 NADH + 2 H+ (R00937, EC 1.5.1.3). Catalysed by dihydrofolate reductase: FNA67_14705.
  Folate => Tetrahydrofolate. Tetrahydrofolate + 2 NADP+ <=> Folate + 2 NADPH + 2 H+ (R00940, EC 1.5.1.3). Catalysed by dihydrofolate reductase: FNA67_14705.
  Folate <=> Dihydrofolate. Dihydrofolate + NAD+ <=> Folate + NADH + H+ (R02235, EC 1.5.1.3). Catalysed by dihydrofolate reductase: FNA67_14705.
  Folate <=> Dihydrofolate. Dihydrofolate + NADP+ <=> Folate + NADPH + H+ (R02236, EC 1.5.1.3). Catalysed by dihydrofolate reductase: FNA67_14705.

## Other genes on the map
  gcvH (FNA67_05280): glycine cleavage system protein GcvH [K02437]
  FNA67_05285: aminomethyl-transferring glycine dehydrogenase subunit GcvPA [K00282; EC 1.4.4.2]
  FNA67_05290: glycine dehydrogenase subunit 2 [K00283; EC 1.4.4.2]
  lpdA (FNA67_10840): dihydrolipoyl dehydrogenase [K00382; EC 1.8.1.4]
  FNA67_20680: dihydrolipoyl dehydrogenase [K00382; EC 1.8.1.4]

## Compounds on the reference map, across all species
ATP; S-Adenosyl-L-methionine; S-Adenosyl-L-homocysteine; Glycine; L-Serine; L-Methionine; L-Cysteine; Tetrahydrofolate; Choline; 5,10-Methylenetetrahydrofolate; L-Homocysteine; Adenosine; Sarcosine; 10-Formyltetrahydrofolate; dTMP; dUMP; Dihydrofolate; 5-Methyltetrahydrofolate; 5,10-Methenyltetrahydrofolate; Folate; Betaine aldehyde; 5-Formiminotetrahydrofolate; Betaine; N,N-Dimethylglycine; L-Cystathionine; Folinic acid

Name of this pathway: One carbon pool by folate - Paradevosia tibetensis
KEGG pathway yti00670
Class: Metabolism > Metabolism of cofactors and vitamins

## Modules complete in this genome
  Tetrahydrofolate biosynthesis, GTP => THF (M00126)
  Glycine cleavage system (M00621)

## Related pathways
  Glycine, serine and threonine metabolism; Cysteine and methionine metabolism; Folate biosynthesis
